Organism: Actinidia chinensis
Source: MapMan bin assignment (PLAZA 5.0)

Aminotransferase (2):
Actinidia38974, Actinidia00255

Cyclodeaminase (2):
Actinidia08586, Actinidia34162

Pipecolate N-hydroxylase (2):
Actinidia39625, Actinidia29947

Pipecolate oxidase (3):
Actinidia06432, Actinidia22261, Actinidia22262

MapMan bin: External stimuli response > pathogen > defense mechanisms > systemic acquired resistance (SAR) > pipecolic acid metabolism
Identifier: 26.9.3.1.5
Parent bin: External stimuli response > pathogen > defense mechanisms > systemic acquired resistance (SAR)
Child terms with annotated genes: External stimuli response > pathogen > defense mechanisms > systemic acquired resistance (SAR) > pipecolic acid metabolism > aminotransferase (ALD1) (2); External stimuli response > pathogen > defense mechanisms > systemic acquired resistance (SAR) > pipecolic acid metabolism > cyclodeaminase (SARD4) (2); External stimuli response > pathogen > defense mechanisms > systemic acquired resistance (SAR) > pipecolic acid metabolism > pipecolate N-hydroxylase (FMO1) (2); External stimuli response > pathogen > defense mechanisms > systemic acquired resistance (SAR) > pipecolic acid metabolism > pipecolate oxidase (SOX) (3)
